Organism: Glycine max
Source: MapMan bin assignment (MapMan store resource 533)

Genes assigned to this bin (5):
- glyma.11g088800
- LOC100784657 (diacylglycerol O-acyltransferase 2-like)
- LOC100808168 (diacylglycerol O-acyltransferase 2D-like)
- LOC100809628 (diacylglycerol O-acyltransferase 2D-like)
- LOC100818670 (diacylglycerol O-acyltransferase 2D-like)

MapMan bin: Lipid metabolism > glycerolipid metabolism > triacylglycerol biosynthesis > acyl-CoA:diacylglycerol acyltransferase activities > acyl-CoA:diacylglycerol acyltransferase (DGAT2)
Identifier: 5.2.3.1.2
Parent bin: Lipid metabolism > glycerolipid metabolism > triacylglycerol biosynthesis > acyl-CoA:diacylglycerol acyltransferase activities
